A KEGG organism pathway
Organism: Populus alba (white poplar) (Eukaryotes > Plants > Eudicots > Willow family)
Derived from the reference map by orthology, which does not show that the pathway is active here.

[Reaction sequence 1 (genes listed for only part of it)]
1. (9Z,12Z,15Z)-Octadecatrienoic acid => 13(S)-HPOT. (9Z,12Z,15Z)-Octadecatrienoic acid + Oxygen <=> 13(S)-HPOT (R07869, EC 1.13.11.12). Catalysed by lipoxygenase: 118034839, 118037984, 118047238, 118048807, 118049740, 118049741, 118049807, 118053297, 118053845, 118063407.
2. 13(S)-HPOT => (9Z,15Z)-(13S)-12,13-Epoxyoctadeca-9,11,15-trienoic acid. 13(S)-HPOT <=> (9Z,15Z)-(13S)-12,13-Epoxyoctadeca-9,11,15-trienoic acid + H2O (R07863, EC 4.2.1.92). Catalysed by hydroperoxide dehydratase: 118028103, 118034157, 118050735, 118050736, 118050738, 118058711.
3. (9Z,15Z)-(13S)-12,13-Epoxyoctadeca-9,11,15-trienoic acid <=> (9S,13S,15Z)-12-Oxophyto-10,15-dienoate (R03402, EC 5.3.99.6). Catalysed by allene oxide cyclase: 118029685, 118056003.
4. (9S,13S,15Z)-12-Oxophyto-10,15-dienoate => (9S,13S,15Z)-12-Oxo-10,11-dihydrophyto-15-enoate. (9S,13S,15Z)-12-Oxo-10,11-dihydrophyto-15-enoate + NADP+ <=> (9S,13S,15Z)-12-Oxophyto-10,15-dienoate + NADPH + H+ (R03401, EC 1.3.1.42). Catalysed by 12-oxophytodienoic acid reductase: 118035423, 118035544, 118035545, 118035559, 118035560, 118038840, 118040682, 118040684, 118048069, 118056689, 118059364, 118062405.
5. (9S,13S,15Z)-12-Oxo-10,11-dihydrophyto-15-enoate => OPC8-CoA. ATP + (9S,13S,15Z)-12-Oxo-10,11-dihydrophyto-15-enoate + CoA <=> AMP + Diphosphate + OPC8-CoA (R07887, EC 6.2.1.-). Catalysed by OPC-8:0 CoA ligase 1: 118061952.
6. OPC8-CoA => trans-2-Enoyl-OPC8-CoA. OPC8-CoA + FAD <=> trans-2-Enoyl-OPC8-CoA + FADH2 (R07888, EC 1.3.3.6). Catalysed by acyl-CoA oxidase: 118032493, 118037497, 118039118, 118043562, 118048503, 118050430, 118056657, 118062822.
7. trans-2-Enoyl-OPC8-CoA => 3-Oxo-OPC8-CoA. 3-Hydroxy-OPC8-CoA <=> trans-2-Enoyl-OPC8-CoA + H2O (R07889, EC 4.2.1.17). Catalysed by enoyl-CoA hydratase/3-hydroxyacyl-CoA dehydrogenase: 118032861, 118036960, 118051653. Alternatively: 3-Hydroxy-OPC8-CoA + NAD+ <=> 3-Oxo-OPC8-CoA + NADH + H+ (R07890, EC 1.1.1.211, 1.1.1.35). Catalysed by enoyl-CoA hydratase/3-hydroxyacyl-CoA dehydrogenase: 118032861, 118036960, 118051653.
8. 3-Oxo-OPC8-CoA => OPC6-CoA. OPC6-CoA + Acetyl-CoA <=> CoA + 3-Oxo-OPC8-CoA (R07891, EC 2.3.1.16). Catalysed by acetyl-CoA acyltransferase 1: 118044135, 118054539, 118061407, 118061418.
9. OPC6-CoA => trans-2-Enoyl-OPC6-CoA. OPC6-CoA + FAD <=> trans-2-Enoyl-OPC6-CoA + FADH2 (R07892, EC 1.3.3.6). Catalysed by acyl-CoA oxidase: 118032493, 118037497, 118039118, 118043562, 118048503, 118050430, 118056657, 118062822.
10. trans-2-Enoyl-OPC6-CoA => 3-Oxo-OPC6-CoA. 3-Hydroxy-OPC6-CoA <=> trans-2-Enoyl-OPC6-CoA + H2O (R07893, EC 4.2.1.17). Catalysed by enoyl-CoA hydratase/3-hydroxyacyl-CoA dehydrogenase: 118032861, 118036960, 118051653. Alternatively: 3-Hydroxy-OPC6-CoA + NAD+ <=> 3-Oxo-OPC6-CoA + NADH + H+ (R07894, EC 1.1.1.211, 1.1.1.35). Catalysed by enoyl-CoA hydratase/3-hydroxyacyl-CoA dehydrogenase: 118032861, 118036960, 118051653.
11. 3-Oxo-OPC6-CoA => OPC4-CoA. OPC4-CoA + Acetyl-CoA <=> CoA + 3-Oxo-OPC6-CoA (R07895, EC 2.3.1.16). Catalysed by acetyl-CoA acyltransferase 1: 118044135, 118054539, 118061407, 118061418.
12. OPC4-CoA => trans-2-Enoyl-OPC4-CoA. OPC4-CoA + FAD <=> trans-2-Enoyl-OPC4-CoA + FADH2 (R07896, EC 1.3.3.6). Catalysed by acyl-CoA oxidase: 118032493, 118037497, 118039118, 118043562, 118048503, 118050430, 118056657, 118062822.
13. trans-2-Enoyl-OPC4-CoA => 3-Oxo-OPC4-CoA. 3-Hydroxy-OPC4-CoA <=> trans-2-Enoyl-OPC4-CoA + H2O (R07897, EC 4.2.1.17). Catalysed by enoyl-CoA hydratase/3-hydroxyacyl-CoA dehydrogenase: 118032861, 118036960, 118051653. Alternatively: 3-Hydroxy-OPC4-CoA + NAD+ <=> 3-Oxo-OPC4-CoA + NADH + H+ (R07898, EC 1.1.1.211, 1.1.1.35). Catalysed by enoyl-CoA hydratase/3-hydroxyacyl-CoA dehydrogenase: 118032861, 118036960, 118051653.
14. 3-Oxo-OPC4-CoA => (+)-7-Isojasmonic acid CoA. (+)-7-Isojasmonic acid CoA + Acetyl-CoA <=> CoA + 3-Oxo-OPC4-CoA (R07899, EC 2.3.1.16). Catalysed by acetyl-CoA acyltransferase 1: 118044135, 118054539, 118061407, 118061418.
15. (+)-7-Isojasmonic acid CoA => (+)-7-Isojasmonic acid. Reaction R07902. No gene is listed for this step.

[Further reactions]
- (9Z,12Z,15Z)-Octadecatrienoic acid => 9(S)-HPOT. (9Z,12Z,15Z)-Octadecatrienoic acid + Oxygen <=> 9(S)-HPOT (R07864, EC 1.13.11.12). Catalysed by lipoxygenase: 118034839, 118037984, 118047238, 118048807, 118049740, 118049741, 118049807, 118053297, 118053845, 118063407.
- 9(S)-HPOT => 9,10-EOT. 9(S)-HPOT <=> 9,10-EOT + H2O (R07865, EC 4.2.1.92). Catalysed by hydroperoxide dehydratase: 118028103, 118034157, 118050735, 118050736, 118050738, 118058711.
- 9(S)-HPOT => 3,6-Nonadienal + 9-Oxononanoic acid. 9(S)-HPOT <=> 9-Oxononanoic acid + 3,6-Nonadienal (R07868). Catalysed by hydroperoxide lyase: 118039326.
- (9Z,12Z,15Z)-Octadecatrienoic acid => 2(R)-HPOT. (9Z,12Z,15Z)-Octadecatrienoic acid + Oxygen <=> 2(R)-HPOT (R12775, EC 1.13.11.92). Catalysed by fatty acid alpha-dioxygenase: 118046291, 118062473.
- 13(S)-HPOT => 3-Hexenal + 12-Oxo-9(Z)-dodecenoic acid. 13(S)-HPOT <=> 12-Oxo-9(Z)-dodecenoic acid + 3-Hexenal (R07870). Catalysed by hydroperoxide lyase: 118039326.
- 3-Hexenal => 3-Hexenol. 3-Hexenal + NADH + H+ <=> 3-Hexenol + NAD+ (R10783, EC 1.1.1.1). Catalysed by alcohol dehydrogenase class-P: 118029590, 118032318, 118032329, 118040307, 118040363, 118040364.
- (-)-Jasmonic acid => Methyl jasmonate. S-Adenosyl-L-methionine + (-)-Jasmonic acid <=> S-Adenosyl-L-homocysteine + Methyl jasmonate (R05759, EC 2.1.1.141). Catalysed by jasmonate O-methyltransferase: 118051398, 118062119.
- Phosphatidylcholine => (9Z,12Z,15Z)-Octadecatrienoic acid. Phosphatidylcholine + H2O <=> 1-Acyl-sn-glycero-3-phosphocholine + (9Z,12Z,15Z)-Octadecatrienoic acid (R07859, EC 3.1.1.4). Catalysed by secretory phospholipase A2: 118032527, 118052135; TAG lipase / steryl ester hydrolase / phospholipase A2 / LPA acyltransferase: 118031934, 118053039.
- Phosphatidylcholine => (9Z,12Z,15Z)-Octadecatrienoic acid. Phosphatidylcholine + H2O <=> 2-Acyl-sn-glycero-3-phosphocholine + (9Z,12Z,15Z)-Octadecatrienoic acid (R07860, EC 3.1.1.32). Catalysed by phospholipase A1: 118034079, 118034081, 118042250; phospholipase A1: 118028241, 118055801, 118060651.

The pathway described above: alpha-Linolenic acid metabolism - Populus alba (white poplar)
KEGG pathway palz00592
Class: Metabolism > Lipid metabolism

[Modules complete in this genome]
- Jasmonic acid biosynthesis (M00113)
